A KEGG organism pathway
Organism: Streptomyces lincolnensis (Prokaryotes > Bacteria > Actinomycetota > Streptomyces)
The steps and any description are KEGG's general ones. This genome's genes are matched to them by orthology.

Reactions:
- 2,7-Dihydroxy-5-methyl-1-naphthoate => 2-Hydroxy-7-methoxy-5-methyl-1-naphthoate. S-Adenosyl-L-methionine + 2,7-Dihydroxy-5-methyl-1-naphthoate <=> S-Adenosyl-L-homocysteine + 2-Hydroxy-7-methoxy-5-methyl-1-naphthoate (R10963, EC 2.1.1.303). Catalysed by 2,7-dihydroxy-5-methyl-1-naphthoate 7-O-methyltransferase: SLINC_1337, SLINC_5831.
- (S)-beta-Tyrosyl-[pcp] => (S)-3-Chloro-beta-tyrosyl-[pcp]. (S)-beta-Tyrosyl-[pcp] + FADH2 + Cl- + Oxygen + H+ <=> (S)-3-Chloro-beta-tyrosyl-[pcp] + FAD + 2 H2O (R11368, EC 1.14.19.-). Catalysed by FAD-dependent halogenase: SLINC_7264.
- (R)-2-Aza-beta-tyrosyl-[pcp] => (R)-2-Aza-3-chloro-beta-tyrosyl-[pcp]. (R)-2-Aza-beta-tyrosyl-[pcp] + FADH2 + Cl- + Oxygen + H+ <=> (R)-2-Aza-3-chloro-beta-tyrosyl-[pcp] + FAD + 2 H2O (R11393, EC 1.14.19.-). Catalysed by FAD-dependent halogenase: SLINC_7264.
- NDP-2-amino-4-oxo-2,6-dideoxy-D-galactose <=> NDP-2-amino-2,6-dideoxy-D-galactose (R11433). Catalysed by NDP-hexose 4-ketoreductase: SLINC_5561.

Other genes on the map:
- SLINC_0503: epoxide hydrolase [K21159]
- SLINC_0922: epoxide hydrolase [K21159]
- SLINC_8482: putative hydrolase or acyltransferase of alpha/beta superfamily [K21159]

Name of this pathway: Biosynthesis of enediyne antibiotics - Streptomyces lincolnensis
KEGG pathway sls01059
Class: Metabolism > Metabolism of terpenoids and polyketides
